alpha-Linolenic acid metabolism - Ipomoea nil (Japanese morning glory)
KEGG pathway ini00592
Organism: Ipomoea nil (Japanese morning glory) (Eukaryotes > Plants > Eudicots > Morning-glory family)
Derived from the reference map by orthology, which does not show that the pathway is active here.
Class: Metabolism > Lipid metabolism

[Jasmonic acid biosynthesis (module M00113, complete in this genome)]
1. (9Z,12Z,15Z)-Octadecatrienoic acid => 13(S)-HPOT. (9Z,12Z,15Z)-Octadecatrienoic acid + Oxygen <=> 13(S)-HPOT (R07869, EC 1.13.11.12). Catalysed by lipoxygenase: 109148807, 109188245, 109192488, 109194054, 109173611.
2. 13(S)-HPOT => (9Z,15Z)-(13S)-12,13-Epoxyoctadeca-9,11,15-trienoic acid. 13(S)-HPOT <=> (9Z,15Z)-(13S)-12,13-Epoxyoctadeca-9,11,15-trienoic acid + H2O (R07863, EC 4.2.1.92). Catalysed by hydroperoxide dehydratase: 109165218, 109165219, 109182034, AOS (109152956), 109149494, 109161754, 109181754.
3. (9Z,15Z)-(13S)-12,13-Epoxyoctadeca-9,11,15-trienoic acid <=> (9S,13S,15Z)-12-Oxophyto-10,15-dienoate (R03402, EC 5.3.99.6). Catalysed by allene oxide cyclase: AOC (109168506), 109151137.
4. (9S,13S,15Z)-12-Oxophyto-10,15-dienoate => (9S,13S,15Z)-12-Oxo-10,11-dihydrophyto-15-enoate. (9S,13S,15Z)-12-Oxo-10,11-dihydrophyto-15-enoate + NADP+ <=> (9S,13S,15Z)-12-Oxophyto-10,15-dienoate + NADPH + H+ (R03401, EC 1.3.1.42). Catalysed by 12-oxophytodienoic acid reductase: 109172035, 109172037, 109172038, 109172039, 109172040, 109178726, 109184047, 109159722, 109159742.
5. (9S,13S,15Z)-12-Oxo-10,11-dihydrophyto-15-enoate => OPC8-CoA. ATP + (9S,13S,15Z)-12-Oxo-10,11-dihydrophyto-15-enoate + CoA <=> AMP + Diphosphate + OPC8-CoA (R07887, EC 6.2.1.-). Catalysed by OPC-8:0 CoA ligase 1: 109169280, 109192559.
6. OPC8-CoA => trans-2-Enoyl-OPC8-CoA. OPC8-CoA + FAD <=> trans-2-Enoyl-OPC8-CoA + FADH2 (R07888, EC 1.3.3.6). Catalysed by acyl-CoA oxidase: 109167772, 109167798, 109178501, 109173202, 109188142, 109153232, 109182024, 109182026, 109177818, 109147083.
7. trans-2-Enoyl-OPC8-CoA => 3-Oxo-OPC8-CoA. 3-Hydroxy-OPC8-CoA <=> trans-2-Enoyl-OPC8-CoA + H2O (R07889, EC 4.2.1.17). Catalysed by enoyl-CoA hydratase/3-hydroxyacyl-CoA dehydrogenase: 109191370, 109148091, 109179559, 109178676, 109178711, 109175130. Alternatively: 3-Hydroxy-OPC8-CoA + NAD+ <=> 3-Oxo-OPC8-CoA + NADH + H+ (R07890, EC 1.1.1.211, 1.1.1.35). Catalysed by enoyl-CoA hydratase/3-hydroxyacyl-CoA dehydrogenase: 109191370, 109148091, 109179559, 109178676, 109178711, 109175130.
8. 3-Oxo-OPC8-CoA => OPC6-CoA. OPC6-CoA + Acetyl-CoA <=> CoA + 3-Oxo-OPC8-CoA (R07891, EC 2.3.1.16). Catalysed by acetyl-CoA acyltransferase 1: 109175815, 109161877.
9. OPC6-CoA => trans-2-Enoyl-OPC6-CoA. OPC6-CoA + FAD <=> trans-2-Enoyl-OPC6-CoA + FADH2 (R07892, EC 1.3.3.6). Catalysed by acyl-CoA oxidase: 109167772, 109167798, 109178501, 109173202, 109188142, 109153232, 109182024, 109182026, 109177818, 109147083.
10. trans-2-Enoyl-OPC6-CoA => 3-Oxo-OPC6-CoA. 3-Hydroxy-OPC6-CoA <=> trans-2-Enoyl-OPC6-CoA + H2O (R07893, EC 4.2.1.17). Catalysed by enoyl-CoA hydratase/3-hydroxyacyl-CoA dehydrogenase: 109191370, 109148091, 109179559, 109178676, 109178711, 109175130. Alternatively: 3-Hydroxy-OPC6-CoA + NAD+ <=> 3-Oxo-OPC6-CoA + NADH + H+ (R07894, EC 1.1.1.211, 1.1.1.35). Catalysed by enoyl-CoA hydratase/3-hydroxyacyl-CoA dehydrogenase: 109191370, 109148091, 109179559, 109178676, 109178711, 109175130.
11. 3-Oxo-OPC6-CoA => OPC4-CoA. OPC4-CoA + Acetyl-CoA <=> CoA + 3-Oxo-OPC6-CoA (R07895, EC 2.3.1.16). Catalysed by acetyl-CoA acyltransferase 1: 109175815, 109161877.
12. OPC4-CoA => trans-2-Enoyl-OPC4-CoA. OPC4-CoA + FAD <=> trans-2-Enoyl-OPC4-CoA + FADH2 (R07896, EC 1.3.3.6). Catalysed by acyl-CoA oxidase: 109167772, 109167798, 109178501, 109173202, 109188142, 109153232, 109182024, 109182026, 109177818, 109147083.
13. trans-2-Enoyl-OPC4-CoA => 3-Oxo-OPC4-CoA. 3-Hydroxy-OPC4-CoA <=> trans-2-Enoyl-OPC4-CoA + H2O (R07897, EC 4.2.1.17). Catalysed by enoyl-CoA hydratase/3-hydroxyacyl-CoA dehydrogenase: 109191370, 109148091, 109179559, 109178676, 109178711, 109175130. Alternatively: 3-Hydroxy-OPC4-CoA + NAD+ <=> 3-Oxo-OPC4-CoA + NADH + H+ (R07898, EC 1.1.1.211, 1.1.1.35). Catalysed by enoyl-CoA hydratase/3-hydroxyacyl-CoA dehydrogenase: 109191370, 109148091, 109179559, 109178676, 109178711, 109175130.
14. 3-Oxo-OPC4-CoA => (+)-7-Isojasmonic acid CoA. (+)-7-Isojasmonic acid CoA + Acetyl-CoA <=> CoA + 3-Oxo-OPC4-CoA (R07899, EC 2.3.1.16). Catalysed by acetyl-CoA acyltransferase 1: 109175815, 109161877.
15. (+)-7-Isojasmonic acid CoA => (+)-7-Isojasmonic acid. Reaction R07902. No gene is listed for this step.

[Further reactions]
(9Z,12Z,15Z)-Octadecatrienoic acid => 9(S)-HPOT. (9Z,12Z,15Z)-Octadecatrienoic acid + Oxygen <=> 9(S)-HPOT (R07864, EC 1.13.11.12). Catalysed by lipoxygenase: 109148807, 109188245, 109192488, 109194054, 109173611.
9(S)-HPOT => 9,10-EOT. 9(S)-HPOT <=> 9,10-EOT + H2O (R07865, EC 4.2.1.92). Catalysed by hydroperoxide dehydratase: 109165218, 109165219, 109182034, AOS, 109149494, 109161754, 109181754.
9(S)-HPOT => 3,6-Nonadienal + 9-Oxononanoic acid. 9(S)-HPOT <=> 9-Oxononanoic acid + 3,6-Nonadienal (R07868). Catalysed by hydroperoxide lyase: 109187854.
(9Z,12Z,15Z)-Octadecatrienoic acid => 2(R)-HPOT. (9Z,12Z,15Z)-Octadecatrienoic acid + Oxygen <=> 2(R)-HPOT (R12775, EC 1.13.11.92). Catalysed by fatty acid alpha-dioxygenase: 109151261.
13(S)-HPOT => 3-Hexenal + 12-Oxo-9(Z)-dodecenoic acid. 13(S)-HPOT <=> 12-Oxo-9(Z)-dodecenoic acid + 3-Hexenal (R07870). Catalysed by hydroperoxide lyase: 109187854.
3-Hexenal => 3-Hexenol. 3-Hexenal + NADH + H+ <=> 3-Hexenol + NAD+ (R10783, EC 1.1.1.1). Catalysed by alcohol dehydrogenase class-P: 109169903, 109169905, 109169906.
9-Hydroxy-12-oxo-10(E),15(Z)-octadecadienoic acid => 9-Hydroxy-12-oxo-15(Z)-octadecenoic acid. 9-Hydroxy-12-oxo-10(E),15(Z)-octadecadienoic acid + NADPH + H+ <=> 9-Hydroxy-12-oxo-15(Z)-octadecenoic acid + NADP+ (R12141, EC 1.3.1.-). Catalysed by chloroplastic oxoene reductase: 109182536, 109173818, 109162304, 109162309, 109173668.
(-)-Jasmonic acid => Methyl jasmonate. S-Adenosyl-L-methionine + (-)-Jasmonic acid <=> S-Adenosyl-L-homocysteine + Methyl jasmonate (R05759, EC 2.1.1.141). Catalysed by jasmonate O-methyltransferase: JMT (109179566).
Phosphatidylcholine => (9Z,12Z,15Z)-Octadecatrienoic acid. Phosphatidylcholine + H2O <=> 1-Acyl-sn-glycero-3-phosphocholine + (9Z,12Z,15Z)-Octadecatrienoic acid (R07859, EC 3.1.1.4). Catalysed by secretory phospholipase A2: 109164029, 109182988; TAG lipase / steryl ester hydrolase / phospholipase A2 / LPA acyltransferase: 109181903, 109158961.
Phosphatidylcholine => (9Z,12Z,15Z)-Octadecatrienoic acid. Phosphatidylcholine + H2O <=> 2-Acyl-sn-glycero-3-phosphocholine + (9Z,12Z,15Z)-Octadecatrienoic acid (R07860, EC 3.1.1.32). Catalysed by phospholipase A1: 109168610, 109155782, 109155789; phospholipase A1: 109160155, 109147432, 109177380.

[Compounds on the reference map, across all species]
Phosphatidylcholine; (9S,13S,15Z)-12-Oxophyto-10,15-dienoate; (9Z,15Z)-(13S)-12,13-Epoxyoctadeca-9,11,15-trienoic acid; (9S,13S,15Z)-12-Oxo-10,11-dihydrophyto-15-enoate; 13(S)-HPOT; (9Z,12Z,15Z)-Octadecatrienoic acid; (-)-Jasmonic acid; 3-Hexenol; Methyl jasmonate; Stearidonic acid; Traumatic acid; Traumatin; 3-Hexenal; 12-Oxo-9(Z)-dodecenoic acid; 13(S)-HOT; (+)-7-Isojasmonic acid; (+)-7-Isomethyljasmonate; Etherolenic acid; Colnelenic acid; 9(S)-HPOT; 9-Oxononanoic acid; 3,6-Nonadienal; 9,10-EOT; 10-OPDA; 9(S)-HOT; OPC8-CoA; trans-2-Enoyl-OPC8-CoA; 3-Oxo-OPC8-CoA; OPC6-CoA; trans-2-Enoyl-OPC6-CoA; 3-Oxo-OPC6-CoA; OPC4-CoA; trans-2-Enoyl-OPC4-CoA; 3-Oxo-OPC4-CoA; (+)-7-Isojasmonic acid CoA; 2(R)-HPOT; 2(R)-HOT; Heptadecatrienal; Norlinolenic acid; Volicitin; 17-Hydroxylinolenic acid; (3Z)-Hex-3-en-1-yl acetate; 9-Hydroxy-12-oxo-10(E),15(Z)-octadecadienoic acid; 9-Hydroxy-12-oxo-15(Z)-octadecenoic acid

[Modules complete in this genome]
Jasmonic acid biosynthesis (M00113)
